Glycine biosynthesis in Meiothermus ruber DSM 1279

Class: Amino-acid biosynthesis. Proteins placed by automatic annotation (unreviewed entries).

Sub-pathway: glycine from L-serine
Step 1 of 1: glycine hydroxymethyltransferase (EC 2.1.2.1). Genes: glyA (Mrub_2910, D3PPP3)
  (6R)-5,10-methylene-5,6,7,8-tetrahydrofolate + glycine + H2O = (6S)-5,6,7,8-tetrahydrofolate + L-serine [RHEA:15481]
